Organism: Spirodela polyrhiza
Source: MapMan bin assignment (PLAZA 5.0)

Genes assigned to this bin (1):
- Spipo11G0005400

MapMan bin: Photosynthesis > photophosphorylation > chlororespiration > NADH dehydrogenase-like (NDH) complex > subcomplex A > component NdhJ
Identifier: 1.1.8.1.2.3
Parent bin: Photosynthesis > photophosphorylation > chlororespiration > NADH dehydrogenase-like (NDH) complex > subcomplex A
